Lipoprotein biosynthesis (diacylglyceryl transfer) in Caproicibacter fermentans

Class: Protein modification. Proteins placed by automatic annotation (unreviewed entries).

Member: phosphatidylglycerol--prolipoprotein diacylglyceryl transferase (EC 2.5.1.145). Genes: lgt (CAFE_26700, A0A6N8I1F0)
  L-cysteinyl-[prolipoprotein] + a 1,2-diacyl-sn-glycero-3-phospho-(1'-sn-glycerol) = an S-1,2-diacyl-sn-glyceryl-L-cysteinyl-[prolipoprotein] + sn-glycerol 1-phosphate + H(+) [RHEA:56712]
